Corynebacterium sp. MSK082
==========================

Carbohydrate-active enzymes of this genome, by CAZy family (locus or protein name [GenBank protein]).
Taxonomy ID: 3050201
Lineage: cellular organisms; Bacteria; Bacillati; Actinomycetota; Actinomycetes; Mycobacteriales; Corynebacteriaceae; Corynebacterium; unclassified Corynebacterium
Glycoside Hydrolases (GH) in 14 proteins; GlycosylTransferases (GT) in 23 proteins; Carbohydrate Esterases (CE) in 6 proteins

GH3 (1): QP959_011240 [XME08911.1]
GH13 (1): QP959_002885 [XME09583.1]
GH25 (2): QP959_005290 [XME10026.1]; QP959_008665 [XME08461.1]
GH32 (2): QP959_002085 [XME09429.1]; QP959_004830 [XME09938.1]
GH76 (1): QP959_010855 [XME08849.1]
GH184 (1): QP959_012315 [XME10339.1]
GHnc (6): QP959_007445 (fragment) [XME08235.1]; QP959_004030 [XME09796.1]; QP959_008650 [XME08458.1]; QP959_003605 [XME09715.1]; QP959_004450 [XME09870.1]; QP959_003685 [XME09731.1]
GT2 (4): QP959_006160 [XME10182.1]; QP959_011420 [XME08939.1]; QP959_003135 [XME09630.1]; QP959_000630 [XME09178.1]
GT4 (5): QP959_001455 (MshA) [XME09318.1]; QP959_011275 [XME08918.1]; QP959_001775 [XME09373.1]; QP959_008170 [XME08369.1]; QP959_006915 [XME08140.1]
GT20 (1): QP959_010350 [XME08754.1]
GT28 (1): QP959_008055 (MurG) [XME08348.1]
GT39 (1): QP959_003990 [XME10196.1]
GT51 (2): QP959_001120 [XME09255.1]; QP959_011890 [XME09013.1]
GT53 (1): QP959_000590 [XME09170.1]
GT81 (1): QP959_004810 [XME09934.1]
GT85 (1): QP959_000595 [XME09171.1]
GT87 (2): QP959_008150 [XME08365.1]; QP959_010720 [XME08822.1]
GT89 (1): QP959_011405 [XME08936.1]
GT119 (2): QP959_000230 [XME09111.1]; QP959_008060 [XME08349.1]
GTnc (1): QP959_007000 [XME08150.1]
CE1 (2): QP959_011400 [XME08935.1]; QP959_011360 [XME08932.1]
CE4 (1): QP959_000125 [XME09092.1]
CE9 (1): QP959_000195 [XME09105.1]
CE14 (2): QP959_004735 [XME09922.1]; QP959_004510 (McA) [XME09881.1]